Kdo transfer to lipid IVA I

Organism: Zea mays Ki3
Source: MaizeGDB_E2P2_Ki3 E2P2 pathway table (computationally predicted pathway/genome database)

Reaction steps:
1. CMP-3-deoxy-β-D-manno-octulosonate + lipid IVA (E. coli) => α-Kdo-(2→6)-lipid IVA (E. coli) + CMP + H+ (EC 2.4.99.12; KDOTRANS-RXN)
   enzyme: lipid IVA 3-deoxy-D-manno-octulosonic acid transferase, encoded by Zm00029ab010130, Zm00029ab152580, Zm00029ab152590
2. CMP-3-deoxy-β-D-manno-octulosonate + α-Kdo-(2→6)-lipid IVA (E. coli) => α-Kdo-(2->4)-α-Kdo-(2->6)-lipid IVA (E. coli) + CMP + H+ (EC 2.4.99.13; KDOTRANS2-RXN)
   enzyme: (Kdo)-lipid IVA 3-deoxy-D-manno-octulosonic acid transferase, encoded by Zm00029ab010130, Zm00029ab152580, Zm00029ab152590

Genes (3): Zm00029ab010130, Zm00029ab152580, Zm00029ab152590

Identifier: KDOSYN-PWY
Pathway class: Kdo Transfer to Lipid IVA
Linked pathways: lipid A disaccharide (E. coli) -> lipid IVA biosynthesis; α-Kdo-(2->4)-α-Kdo-(2->6)-lipid IVA (E. coli) -> (Kdo)2-lipid A biosynthesis (E. coli); CMP-3-deoxy-β-D-manno-octulosonate -> CMP-3-deoxy-D-manno-octulosonate biosynthesis; lipid IVA (E. coli) -> lipid IVA biosynthesis
Evidence in the reference record: experimental
